Organism: Trichoderma harzianum CBS 226.95. Proteins placed by automatic annotation (unreviewed entries).

Member: pyruvate, water dikinase (EC 2.7.9.2). Genes: M431DRAFT_503487 (A0A2T4AN71)
  pyruvate + ATP + H2O = phosphoenolpyruvate + AMP + phosphate + 2 H(+) [RHEA:11364]
Member: triose-phosphate isomerase (EC 5.3.1.1). Genes: M431DRAFT_511619 (A0A2T4A0V7), M431DRAFT_74460 (A0A2T4AP65)
  D-glyceraldehyde 3-phosphate = dihydroxyacetone phosphate [RHEA:18585]
Member: phosphoenolpyruvate carboxykinase (ATP) (EC 4.1.1.49). Genes: M431DRAFT_83850 (A0A2T4AFK6)
  oxaloacetate + ATP = phosphoenolpyruvate + ADP + CO2 [RHEA:18617]
Member: pyruvate carboxylase (EC 6.4.1.1). Genes: M431DRAFT_503630 (A0A2T4ANM3)
  hydrogencarbonate + pyruvate + ATP = oxaloacetate + ADP + phosphate + H(+) [RHEA:20844]

Pathway: gluconeogenesis (carbohydrate biosynthesis) in Trichoderma harzianum CBS 226.95.
